# Lipoic acid metabolism - Xylella taiwanensis
KEGG pathway xtw00785
Organism: Xylella taiwanensis (Prokaryotes > Bacteria > other Gammaproteobacteria > Xylella)
Projected from a reference pathway through KEGG orthologs, so not all of it need apply to this organism.
Class: Metabolism > Metabolism of cofactors and vitamins

[Pyruvate oxidation, pyruvate => acetyl-CoA (module M00307, complete in this genome)]
(1) Pyruvate + Thiamin diphosphate => 2-(alpha-Hydroxyethyl)thiamine diphosphate. Pyruvate + Thiamin diphosphate <=> 2-(alpha-Hydroxyethyl)thiamine diphosphate + CO2 (R00014, EC 1.2.4.1). Catalysed by pyruvate dehydrogenase E1 component: aceE (AB672_04055).
(2) 2-(alpha-Hydroxyethyl)thiamine diphosphate + Enzyme N6-(lipoyl)lysine <=> [Dihydrolipoyllysine-residue acetyltransferase] S-acetyldihydrolipoyllysine + Thiamin diphosphate (R03270, EC 1.2.4.1). Catalysed by pyruvate dehydrogenase E1 component: aceE.
(3) [Dihydrolipoyllysine-residue acetyltransferase] S-acetyldihydrolipoyllysine => Acetyl-CoA + Enzyme N6-(dihydrolipoyl)lysine. Acetyl-CoA + Enzyme N6-(dihydrolipoyl)lysine <=> CoA + [Dihydrolipoyllysine-residue acetyltransferase] S-acetyldihydrolipoyllysine (R02569, EC 2.3.1.12). Catalysed by pyruvate dehydrogenase E2 component (dihydrolipoyllysine-residue acetyltransferase): AB672_11175.
Alternative to steps 1-3: Pyruvate => Acetyl-CoA. Pyruvate + CoA + NAD+ <=> Acetyl-CoA + CO2 + NADH + H+ (R00209, EC 1.2.1.104). Catalysed by pyruvate dehydrogenase E1 component: aceE; dihydrolipoyl dehydrogenase: AB672_11180, AB672_07745; pyruvate dehydrogenase E2 component (dihydrolipoyllysine-residue acetyltransferase): AB672_11175.
(4) Enzyme N6-(dihydrolipoyl)lysine <=> Enzyme N6-(lipoyl)lysine. Enzyme N6-(dihydrolipoyl)lysine + NAD+ <=> Enzyme N6-(lipoyl)lysine + NADH + H+ (R07618, EC 1.8.1.4). Catalysed by dihydrolipoyl dehydrogenase: AB672_11180, AB672_07745.

[Lipoic acid biosynthesis, plants and bacteria, octanoyl-ACP => dihydrolipoyl-E2/H (module M00881, complete in this genome)]
(1) Octanoyl-[acp] => [Lipoyl-carrier protein E2]-N6-octanoyl-L-lysine. Octanoyl-[acp] + Lipoyl-carrier protein E2 <=> [Lipoyl-carrier protein E2]-N6-octanoyl-L-lysine + Acyl-carrier protein (R12427, EC 2.3.1.181). Catalysed by lipoyl(octanoyl) transferase: AB672_03455.
(2) [Lipoyl-carrier protein E2]-N6-octanoyl-L-lysine => Enzyme N6-(dihydrolipoyl)lysine. [Lipoyl-carrier protein E2]-N6-octanoyl-L-lysine + [Fe-S] cluster scaffold protein carrying a [4Fe-4S]2+ cluster + 2 S-Adenosyl-L-methionine + 2 Reduced [2Fe-2S] ferredoxin + 8 H+ <=> Enzyme N6-(dihydrolipoyl)lysine + [Fe-S] cluster scaffold protein + 2 Hydrogen sulfide + 4 Fe2+ + 2 L-Methionine + 2 5'-Deoxyadenosine + 2 Oxidized [2Fe-2S] ferredoxin (R12423, EC 2.8.1.8). Catalysed by lipoyl synthase: AB672_03460.
(3) From the substrate of step 1: Octanoyl-[acp] => [Glycine cleavage system H]-N6-octanoyl-L-lysine. Octanoyl-[acp] + Glycine cleavage system H <=> [Glycine cleavage system H]-N6-octanoyl-L-lysine + Acyl-carrier protein (R12428, EC 2.3.1.181). Catalysed by lipoyl(octanoyl) transferase: AB672_03455.
(4) [Glycine cleavage system H]-N6-octanoyl-L-lysine => Dihydrolipoylprotein. [Glycine cleavage system H]-N6-octanoyl-L-lysine + [Fe-S] cluster scaffold protein carrying a [4Fe-4S]2+ cluster + 2 S-Adenosyl-L-methionine + 2 Reduced [2Fe-2S] ferredoxin + 8 H+ <=> Dihydrolipoylprotein + [Fe-S] cluster scaffold protein + 2 Hydrogen sulfide + 4 Fe2+ + 2 L-Methionine + 2 5'-Deoxyadenosine + 2 Oxidized [2Fe-2S] ferredoxin (R12424, EC 2.8.1.8). Catalysed by lipoyl synthase: AB672_03460.

[Glycine cleavage system (module M00621, partly present)]
(1) Glycine + Lipoylprotein => [Protein]-S8-aminomethyldihydrolipoyllysine + CO2. Reaction R03425. No gene is listed for this step.
(2) [Protein]-S8-aminomethyldihydrolipoyllysine + Tetrahydrofolate <=> Dihydrolipoylprotein + 5,10-Methylenetetrahydrofolate + Ammonia (R04125, EC 2.1.2.10). Catalysed by glycine cleavage system T protein (aminomethyltransferase): gcvT (AB672_00840).
(3) Dihydrolipoylprotein <=> Lipoylprotein. Dihydrolipoylprotein + NAD+ <=> Lipoylprotein + NADH + H+ (R03815, EC 1.8.1.4). Catalysed by dihydrolipoyl dehydrogenase: AB672_11180, AB672_07745.
(4) From the substrate of step 2: Glycine + Tetrahydrofolate => Ammonia + 5,10-Methylenetetrahydrofolate. Glycine + Tetrahydrofolate + NAD+ <=> 5,10-Methylenetetrahydrofolate + Ammonia + CO2 + NADH + H+ (R01221, EC 1.4.1.27). Catalysed by dihydrolipoyl dehydrogenase: AB672_11180, AB672_07745; glycine cleavage system T protein (aminomethyltransferase): gcvT; glycine cleavage system H protein: AB672_00835.

[Further reactions]
2-Oxoglutarate + Thiamin diphosphate => 3-Carboxy-1-hydroxypropyl-ThPP. 2-Oxoglutarate + Thiamin diphosphate <=> 3-Carboxy-1-hydroxypropyl-ThPP + CO2 (R00621, EC 1.2.4.2). Catalysed by 2-oxoglutarate dehydrogenase E1 component: sucA (AB672_07730).
3-Carboxy-1-hydroxypropyl-ThPP + Enzyme N6-(lipoyl)lysine <=> [Dihydrolipoyllysine-residue succinyltransferase] S-succinyldihydrolipoyllysine + Thiamin diphosphate (R03316, EC 1.2.4.2). Catalysed by 2-oxoglutarate dehydrogenase E1 component: sucA.
[Dihydrolipoyllysine-residue succinyltransferase] S-glutaryldihydrolipoyllysine => Enzyme N6-(dihydrolipoyl)lysine + Glutaryl-CoA. Glutaryl-CoA + Enzyme N6-(dihydrolipoyl)lysine <=> CoA + [Dihydrolipoyllysine-residue succinyltransferase] S-glutaryldihydrolipoyllysine (R02571, EC 2.3.1.61). Catalysed by 2-oxoglutarate dehydrogenase E2 component (dihydrolipoamide succinyltransferase): AB672_07735.
[Dihydrolipoyllysine-residue succinyltransferase] S-succinyldihydrolipoyllysine => Succinyl-CoA + Enzyme N6-(dihydrolipoyl)lysine. Succinyl-CoA + Enzyme N6-(dihydrolipoyl)lysine <=> CoA + [Dihydrolipoyllysine-residue succinyltransferase] S-succinyldihydrolipoyllysine (R02570, EC 2.3.1.61). Catalysed by 2-oxoglutarate dehydrogenase E2 component (dihydrolipoamide succinyltransferase): AB672_07735.

[Modules complete in this genome]
Pyruvate oxidation, pyruvate => acetyl-CoA (M00307)
Lipoic acid biosynthesis, plants and bacteria, octanoyl-ACP => dihydrolipoyl-E2/H (M00881)
